Organism: Pustulibacterium marinum. Proteins placed by automatic annotation (unreviewed entries).

Sub-pathway: AMP from IMP
Step 1 of 2: adenylosuccinate synthase (EC 6.3.4.4). Genes: purA (SAMN05216480_103195, A0A1I7G5C0)
  IMP + L-aspartate + GTP = N(6)-(1,2-dicarboxyethyl)-AMP + GDP + phosphate + 2 H(+) [RHEA:15753]
Step 2 of 2: adenylosuccinate lyase (EC 4.3.2.2). Genes: SAMN05216480_102198 (A0A1I7FST3)
  N(6)-(1,2-dicarboxyethyl)-AMP = fumarate + AMP [RHEA:16853]
  (2S)-2-[5-amino-1-(5-phospho-beta-D-ribosyl)imidazole-4-carboxamido]succinate = 5-amino-1-(5-phospho-beta-D-ribosyl)imidazole-4-carboxamide + fumarate [RHEA:23920]

Pathway: AMP biosynthesis via de novo pathway (purine metabolism) in Pustulibacterium marinum.
